UDP-alpha-D-glucuronate biosynthesis in Sulfobacillus harzensis

Class: Nucleotide-sugar biosynthesis. Proteins placed by automatic annotation (unreviewed entries).

Sub-pathway: UDP-alpha-D-glucuronate from UDP-alpha-D-glucose
Step 1 of 1: UDP-glucose 6-dehydrogenase (EC 1.1.1.22). Genes: HIJ39_00635 (A0A7Y0L1Z3)
  UDP-alpha-D-glucose + 2 NAD(+) + H2O = UDP-alpha-D-glucuronate + 2 NADH + 3 H(+) [RHEA:23596]
